MapMan bin: Cell cycle organisation > cell cycle control > cyclin-dependent regulation > cyclin-dependent protein kinase complex > catalytic component CDKG
Species: Micromonas commoda
Database: MapMan bin assignment (PLAZA 5.0)
Identifier: 13.1.1.2.7
Parent bin: Cell cycle organisation > cell cycle control > cyclin-dependent regulation > cyclin-dependent protein kinase complex

Genes assigned to this bin (2):
- MCO16G559
- MCO04G549
